One subsystem of AGORA2 Lachnospiraceae nov ERR2221151, a genome-scale metabolic model of Lachnospiraceae nov ERR2221151, version 2.01: 5 reactions and 10 genes.
Reactions are grouped by the subsystem they have in other AGORA2 strains.

1. Galactitol-1-phosphate dehydrogenase, EC 1.1.1.251
   Galactitol 1-phosphate + Nicotinamide adenine dinucleotide <-> proton + Nicotinamide adenine dinucleotide - reduced + D-Tagatose 6-phosphate  (cytoplasm)
   Genes: ERR2221151.contigs.RAST.CDS.4020 or ERR2221151.contigs.RAST.CDS.2004

2. b-galactosidase, EC 3.2.1.23
   Water + Lactose -> D-Galactose + D-glucose  (cytoplasm)
   Genes: ERR2221151.contigs.RAST.CDS.4012 or ERR2221151.contigs.RAST.CDS.235

3. Galactokinase, EC 2.7.1.6
   ATP + D-Galactose -> ADP + D-galactopyranose 1-phosphate + proton  (cytoplasm)
   Genes: ERR2221151.contigs.RAST.CDS.3871

4. Galactose-1-Phosphate Uridylyltransferase, EC 2.7.7.10, 2.7.7.64
   D-galactopyranose 1-phosphate + proton + UTP <-> Diphosphate + UDP-D-galactose(2-)  (cytoplasm)
   Genes: ERR2221151.contigs.RAST.CDS.3302

5. UDPglucose 4-Epimerase, EC 5.1.3.2
   UDPglucose <-> UDP-D-galactose(2-)  (cytoplasm)
   Genes: ERR2221151.contigs.RAST.CDS.651 or ERR2221151.contigs.RAST.CDS.4785 or ERR2221151.contigs.RAST.CDS.1504 or ERR2221151.contigs.RAST.CDS.1522

Genes: ERR2221151.contigs.RAST.CDS.3871, ERR2221151.contigs.RAST.CDS.3302, ERR2221151.contigs.RAST.CDS.4020, ERR2221151.contigs.RAST.CDS.2004, ERR2221151.contigs.RAST.CDS.4012, ERR2221151.contigs.RAST.CDS.235, ERR2221151.contigs.RAST.CDS.651, ERR2221151.contigs.RAST.CDS.4785, ERR2221151.contigs.RAST.CDS.1504, ERR2221151.contigs.RAST.CDS.1522

Subsystem: Galactose metabolism